A KEGG organism pathway
Organism: Sedimentisphaera salicampi (Prokaryotes > Bacteria > Planctomycetota > Sedimentisphaera)
Projected from a reference pathway through KEGG orthologs, so not all of it need apply to this organism.

Reactions:
- Pyruvate => Acetyl-CoA. Acetyl-CoA + Formate <=> CoA + Pyruvate (R00212, EC 2.3.1.54). Catalysed by formate C-acetyltransferase: pflB (STSP1_01200).
- Pyruvate => (S)-2-Acetolactate. (S)-2-Acetolactate + CO2 <=> 2 Pyruvate (R00226, EC 2.2.1.6). Catalysed by acetolactate synthase I/II/III large subunit: ilvB (STSP1_01157); acetolactate synthase I/III small subunit: ilvH (STSP1_01156).
- Pyruvate => Acetyl-CoA. 2 Reduced ferredoxin + Acetyl-CoA + CO2 + 2 H+ <=> 2 Oxidized ferredoxin + Pyruvate + CoA (R01196, EC 1.2.7.1, 1.2.7.11). Catalysed by 2-oxoglutarate/2-oxoacid ferredoxin oxidoreductase subunit alpha: korA_2 (STSP1_01412); 2-oxoglutarate/2-oxoacid ferredoxin oxidoreductase subunit beta: korB_2 (STSP1_01411); pyruvate-ferredoxin/flavodoxin oxidoreductase: nifJ (STSP1_00064).
- Butanal => Butanoyl-CoA. Butanal + CoA + NAD+ <=> Butanoyl-CoA + NADH + H+ (R01172, EC 1.2.1.10). Catalysed by acetaldehyde dehydrogenase / alcohol dehydrogenase: adhE (STSP1_00461).
- Glutaconyl-1-CoA => Crotonoyl-CoA. Glutaconyl-1-CoA <=> Crotonoyl-CoA + CO2 (R03028, EC 1.3.8.6, 7.2.4.5). Catalysed by carboxybiotin decarboxylase: gcdB (STSP1_01241).

Name of this pathway: Butanoate metabolism - Sedimentisphaera salicampi
KEGG pathway pbp00650
Class: Metabolism > Carbohydrate metabolism
